L-lysine biosynthesis via DAP pathway in Bifidobacterium catulorum

Class: Amino-acid biosynthesis. Proteins placed by automatic annotation (unreviewed entries).

Sub-pathway: (S)-tetrahydrodipicolinate from L-aspartate
Step 1 of 4: aspartate kinase (EC 2.7.2.4). Genes: DF200_07205 (A0A2U2MRM2)
  L-aspartate + ATP = 4-phospho-L-aspartate + ADP [RHEA:23776]
Step 2 of 4: aspartate-semialdehyde dehydrogenase (EC 1.2.1.11). Genes: asd (DF200_07215, A0A2U2MRM1)
  L-aspartate 4-semialdehyde + phosphate + NADP(+) = 4-phospho-L-aspartate + NADPH + H(+) [RHEA:24284]
Step 3 of 4: 4-hydroxy-tetrahydrodipicolinate synthase (EC 4.3.3.7). Genes: dapA (DF200_09795, A0A2U2MQA2)
  L-aspartate 4-semialdehyde + pyruvate = (2S,4S)-4-hydroxy-2,3,4,5-tetrahydrodipicolinate + H2O + H(+) [RHEA:34171]
Step 4 of 4: 4-hydroxy-tetrahydrodipicolinate reductase (EC 1.17.1.8). Genes: dapB (DF200_09355, A0A2U2MQG5)
  (S)-2,3,4,5-tetrahydrodipicolinate + NADP(+) + H2O = (2S,4S)-4-hydroxy-2,3,4,5-tetrahydrodipicolinate + NADPH + H(+) [RHEA:35331]
  (S)-2,3,4,5-tetrahydrodipicolinate + NAD(+) + H2O = (2S,4S)-4-hydroxy-2,3,4,5-tetrahydrodipicolinate + NADH + H(+) [RHEA:35323]

Sub-pathway: LL-2,6-diaminopimelate from (S)-tetrahydrodipicolinate (succinylase route)
Step 1 of 3: 2,3,4,5-tetrahydropyridine-2,6-dicarboxylate N-succinyltransferase (EC 2.3.1.117). Genes: dapD (DF200_05240, A0A2U2MSX1)
  (S)-2,3,4,5-tetrahydrodipicolinate + succinyl-CoA + H2O = (S)-2-succinylamino-6-oxoheptanedioate + CoA [RHEA:17325]

Sub-pathway: DL-2,6-diaminopimelate from LL-2,6-diaminopimelate
Step 1 of 1: diaminopimelate epimerase (EC 5.1.1.7). Genes: dapF (DF200_08340, A0A2U2MR34)
  (2S,6S)-2,6-diaminopimelate = meso-2,6-diaminopimelate [RHEA:15393]

Sub-pathway: L-lysine from DL-2,6-diaminopimelate
Step 1 of 1: diaminopimelate decarboxylase (EC 4.1.1.20). Genes: lysA (DF200_08480, A0A2U2MQY3)
  meso-2,6-diaminopimelate + H(+) = L-lysine + CO2 [RHEA:15101]
